Protein homeostasis > ubiquitin-proteasome system > ubiquitin-fold protein deconjugation > RUB deconjugation
Triticum turgidum, MapMan bin assignment (PLAZA 5.0)

Identifier: 19.2.3.3
Parent bin: Protein homeostasis > ubiquitin-proteasome system > ubiquitin-fold protein deconjugation
Child terms with annotated genes: Protein homeostasis > ubiquitin-proteasome system > ubiquitin-fold protein deconjugation > RUB deconjugation > COP9 signalosome complex (18); Protein homeostasis > ubiquitin-proteasome system > ubiquitin-fold protein deconjugation > RUB deconjugation > deneddylase activities (12)

Protein homeostasis > ubiquitin-proteasome system > ubiquitin-fold protein deconjugation > RUB deconjugation > COP9 signalosome complex (18):
TRITD2Bv1G235960, TRITD2Bv1G100600, TRITD7Av1G088760, TRITD3Bv1G096160, TRITD2Av1G105900, TRITD4Av1G015300, TRITD2Av1G183570, TRITD1Bv1G116550, TRITD4Bv1G197430, TRITD2Bv1G150720, TRITD3Av1G097790, TRITD7Av1G165300, TRITD1Av1G123950, TRITD2Av1G272880, TRITD5Av1G248300, TRITD7Bv1G123300, TRITD7Bv1G062920, TRITD4Bv1G156790

Protein homeostasis > ubiquitin-proteasome system > ubiquitin-fold protein deconjugation > RUB deconjugation > deneddylase activities (12):
TRITD2Av1G232120, TRITD2Av1G281980, TRITD2Bv1G194060, TRITD2Bv1G248370, TRITD5Av1G116890, TRITD5Bv1G096060, TRITD6Av1G053080, TRITD6Av1G155650, TRITD6Av1G222200, TRITD6Bv1G065140, TRITD6Bv1G141650, TRITD6Bv1G222800
